Organism: Streptomyces griseoflavus Tu4000. Proteins placed by automatic annotation (unreviewed entries).

Member: glycine hydroxymethyltransferase (EC 2.1.2.1). Genes: glyA (SSRG_01892, D9XJI2), glyA (SSRG_02381, D9XUD1), glyA (SSRG_01775, D9XZZ9)
  (6R)-5,10-methylene-5,6,7,8-tetrahydrofolate + glycine + H2O = (6S)-5,6,7,8-tetrahydrofolate + L-serine [RHEA:15481]
Member: methylenetetrahydrofolate reductase (NADH) (EC 1.5.1.54); methylenetetrahydrofolate reductase [NAD(P)H] (EC 1.5.1.20). Genes: SSRG_04619 (D9XNZ8)
  (6S)-5-methyl-5,6,7,8-tetrahydrofolate + NAD(+) = (6R)-5,10-methylene-5,6,7,8-tetrahydrofolate + NADH + H(+) [RHEA:19821]
Member: methenyltetrahydrofolate cyclohydrolase (EC 3.5.4.9); methylenetetrahydrofolate dehydrogenase (NADP(+)) (EC 1.5.1.5). Genes: folD (SSRG_02395, D9XUE5)
  (6R)-5,10-methenyltetrahydrofolate + H2O = (6R)-10-formyltetrahydrofolate + H(+) [RHEA:23700]
  (6R)-5,10-methylene-5,6,7,8-tetrahydrofolate + NADP(+) = (6R)-5,10-methenyltetrahydrofolate + NADPH [RHEA:22812]

Pathway: tetrahydrofolate interconversion (one-carbon metabolism) in Streptomyces griseoflavus Tu4000.
